CDP-diacylglycerol biosynthesis in Cyclobacterium marinum DSM 745

Class: Phospholipid metabolism. Proteins placed by automatic annotation (unreviewed entries).

Sub-pathway: CDP-diacylglycerol from sn-glycerol 3-phosphate
Step 3 of 3: phosphatidate cytidylyltransferase (EC 2.7.7.41). Genes: Cycma_1424 (G0J2B9)
  a 1,2-diacyl-sn-glycero-3-phosphate + CTP + H(+) = a CDP-1,2-diacyl-sn-glycerol + diphosphate [RHEA:16229]
